# Ribosome - Kaistia sp. 32K
KEGG pathway kai03010
Organism: Kaistia sp. 32K (Prokaryotes > Bacteria > Alphaproteobacteria > Kaistia)
The steps and any description are KEGG's general ones. This genome's genes are matched to them by orthology.
Class: Genetic Information Processing > Translation

Genes:
  K32_r00030: 16S ribosomal RNA [K01977]
  K32_r00060: 16S ribosomal RNA [K01977]
  K32_r00090: 16S ribosomal RNA [K01977]
  K32_r00120: 16S ribosomal RNA [K01977]
  K32_r00020: 23S ribosomal RNA [K01980]
  K32_r00050: 23S ribosomal RNA [K01980]
  K32_r00080: 23S ribosomal RNA [K01980]
  K32_r00110: 23S ribosomal RNA [K01980]
  K32_r00010: 5S ribosomal RNA [K01985]
  K32_r00040: 5S ribosomal RNA [K01985]
  K32_r00070: 5S ribosomal RNA [K01985]
  K32_r00100: 5S ribosomal RNA [K01985]
  rpsA (K32_45260): 30S ribosomal protein S1 [K02945]
  rpsB (K32_23010): 30S ribosomal protein S2 [K02967]
  rpsC (K32_27470): 30S ribosomal protein S3 [K02982]
  rpsD (K32_29310): 30S ribosomal protein S4 [K02986]
  rpsE (K32_27360): 30S ribosomal protein S5 [K02988]
  K32_15320: hypothetical protein [K02990]
  rpsG (K32_27570): 30S ribosomal protein S7 [K02992]
  rpsH (K32_27390): 30S ribosomal protein S8 [K02994]
  rpsI (K32_22170): 30S ribosomal protein S9 [K02996]
  rpsJ (K32_27540): 30S ribosomal protein S10 [K02946]
  rpsK (K32_27300): 30S ribosomal protein S11 [K02948]
  rpsL (K32_27580): 30S ribosomal protein S12 [K02950]
  rpsM (K32_27310): 30S ribosomal protein S13 [K02952]
  rpsN (K32_27400): 30S ribosomal protein S14 [K02954]
  rpsO (K32_45010): 30S ribosomal protein S15 [K02956]
  rpsP (K32_39760): 30S ribosomal protein S16 [K02959]
  rpsQ (K32_27440): 30S ribosomal protein S17 [K02961]
  rpsR (K32_15310): 30S ribosomal protein S18 [K02963]
  rpsS (K32_27490): 30S ribosomal protein S19 [K02965]
  rpsT (K32_46530): 30S ribosomal protein S20 [K02968]
  rpsU1 (K32_35810): 30S ribosomal protein S21 A [K02970]
  rplA (K32_27660): 50S ribosomal protein L1 [K02863]
  rplB (K32_27500): 50S ribosomal protein L2 [K02886]
  rplC (K32_27530): 50S ribosomal protein L3 [K02906]
  rplD (K32_27520): 50S ribosomal protein L4 [K02926]
  rplE (K32_27410): 50S ribosomal protein L5 [K02931]
  rplF (K32_27380): 50S ribosomal protein L6 [K02933]
  rplI (K32_15290): 50S ribosomal protein L9 [K02939]
  rplJ (K32_27650): 50S ribosomal protein L10 [K02864]
  rplK (K32_27670): 50S ribosomal protein L11 [K02867]
  rplL (K32_27640): 50S ribosomal protein L7/L12 [K02935]
  rplM (K32_22160): 50S ribosomal protein L13 [K02871]
  rplN (K32_27430): 50S ribosomal protein L14 [K02874]
  rplO (K32_27340): 50S ribosomal protein L15 [K02876]
  rplP (K32_27460): 50S ribosomal protein L16 [K02878]
  rplQ (K32_27280): 50S ribosomal protein L17 [K02879]
  rplR (K32_27370): 50S ribosomal protein L18 [K02881]
  K32_39790: hypothetical protein [K02884]
  rplT (K32_45530): 50S ribosomal protein L20 [K02887]
  K32_42350: hypothetical protein [K02888]
  rplV (K32_27480): 50S ribosomal protein L22 [K02890]
  rplW (K32_27510): 50S ribosomal protein L23 [K02892]
  rplX (K32_27420): 50S ribosomal protein L24 [K02895]
  rplY (K32_32750): 50S ribosomal protein L25 [K02897]
  rpmA (K32_42360): 50S ribosomal protein L27 [K02899]
  rpmB (K32_37500): 50S ribosomal protein L28 [K02902]
  rpmC (K32_27450): 50S ribosomal protein L29 [K02904]
  rpmD (K32_27350): 50S ribosomal protein L30 [K02907]
  K32_35750: hypothetical protein [K02909]
  rpmF (K32_42780): 50S ribosomal protein L32 [K02911]
  rpmG (K32_35120): 50S ribosomal protein L33 [K02913]
  rpmH (K32_48260): 50S ribosomal protein L34 [K02914]
  rpmI (K32_45520): 50S ribosomal protein L35 [K02916]
  rpmJ (K32_36030): 50S ribosomal protein L36 [K02919]
